# Nutrient uptake > phosphorus assimilation > phosphate homeostasis > E3 ubiquitin ligase (NLA)

Organism: Spirodela polyrhiza
Source: MapMan bin assignment (MapMan store resource 545)

Genes assigned to this bin (2):
- spipo22g0013400
- spipo4g0016600

Identifier: 25.3.3.2
Parent bin: Nutrient uptake > phosphorus assimilation > phosphate homeostasis
